O-Antigen repeat unit biosynthesis - Candidatus Pantoea soli
KEGG pathway pdis00542
Organism: Candidatus Pantoea soli (Prokaryotes > Bacteria > Enterobacteria > Pantoea)
Projected from a reference pathway through KEGG orthologs, so not all of it need apply to this organism.
Class: Metabolism > Glycan biosynthesis and metabolism

Genes
  D8B20_00580: UDP-N-acetylglucosamine--undecaprenyl-phosphate N-acetylglucosaminephosphotransferase [K02851; EC 2.7.8.33, 2.7.8.35]
